Peaxi162Scf00201g00037 targets
Petunia axillaris, PlantRegMap

Method: promoter scan with the factor's binding motif, no further support

Genes with the motif in their promoter (581):
Peaxi162Scf00022g00175, Peaxi162Scf00825g00416, Peaxi162Scf00013g00832, Peaxi162Scf00013g00075, Peaxi162Scf00102g01631, Peaxi162Scf00474t00041, Peaxi162Scf00166g00342, Peaxi162Scf00527g00065, Peaxi162Scf01636g00023, Peaxi162Scf00314g00332, Peaxi162Scf45515g00001, Peaxi162Scf00931g00036, Peaxi162Scf00745g00318, Peaxi162Scf00426g00031, Peaxi162Scf00108g00173, Peaxi162Scf00363g00027, Peaxi162Scf00450g00065, Peaxi162Scf00757g00036, Peaxi162Scf01544g00002, Peaxi162Scf00016g01638, Peaxi162Scf00325g00034, Peaxi162Scf00134g00033, Peaxi162Scf00464g00015, Peaxi162Scf01051g00133, Peaxi162Scf00119g01221,
Peaxi162Scf00005g00403, Peaxi162Scf00033g02911, Peaxi162Scf00349g00071, Peaxi162Scf00002g00261, Peaxi162Scf00665g00142, Peaxi162Scf01416g00014, Peaxi162Scf02135g00022, Peaxi162Scf01064t00022, Peaxi162Scf00328g00829, Peaxi162Scf00170g00076, Peaxi162Scf00855g00013, Peaxi162Scf75437g00003, Peaxi162Scf00603g00510, Peaxi162Scf00528g00063, Peaxi162Scf00438g00011, Peaxi162Scf00156g00065, Peaxi162Scf00671g00052, Peaxi162Scf00109g01525, Peaxi162Scf00016g02027, Peaxi162Scf00001g00033, Peaxi162Scf00170g01336, Peaxi162Scf00025g02433, Peaxi162Scf00899g00310, Peaxi162Scf01164g10021, Peaxi162Scf00007g00015,
Peaxi162Scf00241g00136, Peaxi162Scf00571g00025, Peaxi162Scf01058g00175, Peaxi162Scf00071g00084, Peaxi162Scf00284g00023, Peaxi162Scf00088g00016, Peaxi162Scf00092g00123, Peaxi162Scf00680g00634, Peaxi162Scf00790g00012, Peaxi162Scf00186g01211, Peaxi162Scf00175g00109, Peaxi162Scf00002g01221, Peaxi162Scf00314g00540, Peaxi162Scf00454g00001, Peaxi162Scf00159g00032, Peaxi162Scf00579g00622, Peaxi162Scf00021g00213, Peaxi162Scf00017g01521, Peaxi162Scf00003t00283, Peaxi162Scf00194g00215, Peaxi162Scf00057g00072, Peaxi162Scf00767g00611, Peaxi162Scf00004g00072, Peaxi162Scf00809g00432, Peaxi162Scf00194g00022,
Peaxi162Scf00395g00007, Peaxi162Scf00299g00113, Peaxi162Scf00182g00086, Peaxi162Scf00275g00071, Peaxi162Scf00346g00111, Peaxi162Scf00588g00074, Peaxi162Scf00074g02028, Peaxi162Scf00009g02532, Peaxi162Scf00145g00078, Peaxi162Scf00012g00353, Peaxi162Scf00015g00033, Peaxi162Scf03709g00003, Peaxi162Scf00167g01218, Peaxi162Scf01238g00216, Peaxi162Scf00779g00410, Peaxi162Scf01312g00048, Peaxi162Scf00089g01636, Peaxi162Scf00801g00216, Peaxi162Scf00217g00622, Peaxi162Scf00957g00009, Peaxi162Scf00603g00016, Peaxi162Scf00125g00003, Peaxi162Scf00002g00156, Peaxi162Scf00160g01615, Peaxi162Scf00673g10025,
Peaxi162Scf00314g00086, Peaxi162Scf00504g00106, Peaxi162Scf00486g00082, Peaxi162Scf00042g00265, Peaxi162Scf00030g00252, Peaxi162Scf00025g02118, Peaxi162Scf00549g00436, Peaxi162Scf00044g00055, Peaxi162Scf00801g00078, Peaxi162Scf00021g00626, Peaxi162Scf00953g00025, Peaxi162Scf00008g00001, Peaxi162Scf00469g00136, Peaxi162Scf00735g00513, Peaxi162Scf00105g01429, Peaxi162Scf00409g00041, Peaxi162Scf00129g00003, Peaxi162Scf00058g01718, Peaxi162Scf00879g00110, Peaxi162Scf00216g00027, Peaxi162Scf01248g00314, Peaxi162Scf00546g00118, Peaxi162Scf01604g00122, Peaxi162Scf00017g01520, Peaxi162Scf02113g00020,
Peaxi162Scf00072g00011, Peaxi162Scf00014g00092, Peaxi162Scf00425g00089, Peaxi162Scf00303g00092, Peaxi162Scf00013g00028, Peaxi162Scf00071g00535, Peaxi162Scf00009g02526, Peaxi162Scf00684t00031, Peaxi162Scf00290g00102, Peaxi162Scf00332g00332, Peaxi162Scf00282g00014, Peaxi162Scf00106g02219, Peaxi162Scf00293g00116, Peaxi162Scf00082g00098, Peaxi162Scf00362g01059, Peaxi162Scf00268g01216, Peaxi162Scf00589g00321, Peaxi162Scf00263g00122, Peaxi162Scf00767g00518, Peaxi162Scf00118g01611, Peaxi162Scf00199g00091, Peaxi162Scf00067g00055, Peaxi162Scf00009g02215, Peaxi162Scf01337g00023, Peaxi162Scf01024g00007,
Peaxi162Scf00165g00710, Peaxi162Scf00073g01421, Peaxi162Scf00003t00279, Peaxi162Scf00063t00241, Peaxi162Scf00217g00624, Peaxi162Scf00968g00018, Peaxi162Scf00080g00519, Peaxi162Scf00025g00213, Peaxi162Scf00951g00023, Peaxi162Scf00231g00813, Peaxi162Scf00175g00421, Peaxi162Scf00081g00620, Peaxi162Scf00550g00410, Peaxi162Scf00178g00132, Peaxi162Scf00287g00136, Peaxi162Scf00089g00319, Peaxi162Scf00128g00626, Peaxi162Scf00612g00139, Peaxi162Scf00259g00104, Peaxi162Scf00124g00812, Peaxi162Scf00043g00076, Peaxi162Scf00185g00127, Peaxi162Scf00760g00110, Peaxi162Scf00002g01213, Peaxi162Scf00265g00035,
Peaxi162Scf00423g00727, Peaxi162Scf01132t00011, Peaxi162Scf00012g00161, Peaxi162Scf00034g02717, Peaxi162Scf00221g00029, Peaxi162Scf00420g00447, Peaxi162Scf00188g01350, Peaxi162Scf00562g00051, Peaxi162Scf00220g00118, Peaxi162Scf00244g00075, Peaxi162Scf00595g00004, Peaxi162Scf00020g01119, Peaxi162Scf00067g00415, Peaxi162Scf00921g00131, Peaxi162Scf00505g00084, Peaxi162Scf00955g00216, Peaxi162Scf00519g00423, Peaxi162Scf00100g00716, Peaxi162Scf00163g00154, Peaxi162Scf00150t00082, Peaxi162Scf01394g00001, Peaxi162Scf00247g00012, Peaxi162Scf00246g00412, Peaxi162Scf00556g00017, Peaxi162Scf00469g00315,
Peaxi162Scf00025g00214, Peaxi162Scf00152g00329, Peaxi162Scf00062g00930, Peaxi162Scf00226g00059, Peaxi162Scf00247g00111, Peaxi162Scf00064g00827, Peaxi162Scf00051g00032, Peaxi162Scf00360g00032, Peaxi162Scf00084g00818, Peaxi162Scf00251g01219, Peaxi162Scf01286g00002, Peaxi162Scf00856g00327, Peaxi162Scf00212t00071, Peaxi162Scf00138g00207, Peaxi162Scf00025g02117, Peaxi162Scf00527g00616, Peaxi162Scf00216g00012, Peaxi162Scf00057g02218, Peaxi162Scf01055g00214, Peaxi162Scf00413g00515, Peaxi162Scf00090g00083, Peaxi162Scf00451g00621, Peaxi162Scf00164g00075, Peaxi162Scf00153g00101, Peaxi162Scf00064g01624,
Peaxi162Scf00032g02220, Peaxi162Scf00550g00444, Peaxi162Scf01067g00035, Peaxi162Scf00376g00314, Peaxi162Scf00664g00015, Peaxi162Scf00296g00910, Peaxi162Scf00739g00046, Peaxi162Scf01164g00019, Peaxi162Scf00390g00033, Peaxi162Scf00089g01740, Peaxi162Scf00295g00075, Peaxi162Scf01464g00006, Peaxi162Scf00030g02111, Peaxi162Scf01183g00125, Peaxi162Scf00057t00182, Peaxi162Scf00955g00013, Peaxi162Scf00099g00175, Peaxi162Scf00015g00453, Peaxi162Scf00906g00211, Peaxi162Scf01147g00118, Peaxi162Scf00536g00003, Peaxi162Scf00102t00151, Peaxi162Scf00653g00015, Peaxi162Scf00382g00023, Peaxi162Scf01074g00126,
Peaxi162Scf00550g00550, Peaxi162Scf00417g00001, Peaxi162Scf00738g00012, Peaxi162Scf00139g00712, Peaxi162Scf00523g00073, Peaxi162Scf00137g00149, Peaxi162Scf01173g00013, Peaxi162Scf00268g00069, Peaxi162Scf01093g00119, Peaxi162Scf00192g00719, Peaxi162Scf00549g00049, Peaxi162Scf00372g00055, Peaxi162Scf00879g00221, Peaxi162Scf00466g00710, Peaxi162Scf00403g00840, Peaxi162Scf00089g01333, Peaxi162Scf00201g10025, Peaxi162Scf00551g00057, Peaxi162Scf01588g00002, Peaxi162Scf00181g00124, Peaxi162Scf00314g00634, Peaxi162Scf00035t00071, Peaxi162Scf01184g00017, Peaxi162Scf00154g00116, Peaxi162Scf01517g00007,
Peaxi162Scf00107g00104, Peaxi162Scf00528g00078, Peaxi162Scf00092g00114, Peaxi162Scf00379g00110, Peaxi162Scf00237g00102, Peaxi162Scf00379g00026, Peaxi162Scf00592g00446, Peaxi162Scf00014g00121, Peaxi162Scf00269t00031, Peaxi162Scf00007g01628, Peaxi162Scf01238g00220, Peaxi162Scf00235g00425, Peaxi162Scf00907g00019, Peaxi162Scf00139g01321, Peaxi162Scf00659g00003, Peaxi162Scf00360g00419, Peaxi162Scf00052g00098, Peaxi162Scf00883g01013, Peaxi162Scf00581g00012, Peaxi162Scf00751g00063, Peaxi162Scf00000g01612, Peaxi162Scf00116g00082, Peaxi162Scf00014g10124, Peaxi162Scf00183g00923, Peaxi162Scf00003t00276,
Peaxi162Scf00543g00048, Peaxi162Scf00488g00067, Peaxi162Scf00451g00935, Peaxi162Scf00043g00181, Peaxi162Scf00064g01530, Peaxi162Scf01309g00012, Peaxi162Scf00357g00066, Peaxi162Scf00237g00061, Peaxi162Scf00031g00201, Peaxi162Scf00265g00713, Peaxi162Scf00377g00719, Peaxi162Scf00344g00189, Peaxi162Scf00015g00191, Peaxi162Scf00444g00424, Peaxi162Scf00408g00510, Peaxi162Scf00406g00417, Peaxi162Scf00111g00320, Peaxi162Scf00936g00220, Peaxi162Scf00014g00053, Peaxi162Scf00264g00519, Peaxi162Scf00321g00092, Peaxi162Scf00982g00216, Peaxi162Scf00117g01015, Peaxi162Scf00020g00120, Peaxi162Scf00082g00018,
Peaxi162Scf01123g00008, Peaxi162Scf00822g00053, Peaxi162Scf00111g01476, Peaxi162Scf00195g01014, Peaxi162Scf00823g00010, Peaxi162Scf00036g01013, Peaxi162Scf00420g00057, Peaxi162Scf00794g00315, Peaxi162Scf00064g01633, Peaxi162Scf00713g00036, Peaxi162Scf00064g00328, Peaxi162Scf01346g00019, Peaxi162Scf00137g00153, Peaxi162Scf01238g00223, Peaxi162Scf00803g00025, Peaxi162Scf00413t00082, Peaxi162Scf00464g00024, Peaxi162Scf00265g00091, Peaxi162Scf00057g00036, Peaxi162Scf01152g00021, Peaxi162Scf00376g00822, Peaxi162Scf00373g00410, Peaxi162Scf00184g00126, Peaxi162Scf00079g00129, Peaxi162Scf00416g00117,
Peaxi162Scf00094g01915, Peaxi162Scf00016g01141, Peaxi162Scf00194g00012, Peaxi162Scf00069t00191, Peaxi162Scf00203g01318, Peaxi162Scf00102g00627, Peaxi162Scf00067g00163, Peaxi162Scf00037g00423, Peaxi162Scf00203g00033, Peaxi162Scf00596g00210, Peaxi162Scf00194g01049, Peaxi162Scf00717g00315, Peaxi162Scf00037g00925, Peaxi162Scf00255g00322, Peaxi162Scf00332g00016, Peaxi162Scf00045g00147, Peaxi162Scf00770g00028, Peaxi162Scf00177g00415, Peaxi162Scf00064g01213, Peaxi162Scf00412g00014, Peaxi162Scf00170g01335, Peaxi162Scf00193g00069, Peaxi162Scf00186g00004, Peaxi162Scf00911g00049, Peaxi162Scf00205g00818,
Peaxi162Scf00360g00003, Peaxi162Scf00371g00057, Peaxi162Scf01205g00178, Peaxi162Scf01327g00120, Peaxi162Scf00313g00073, Peaxi162Scf00086g00917, Peaxi162Scf00837t00071, Peaxi162Scf00918g00026, Peaxi162Scf00014g02412, Peaxi162Scf00389g00932, Peaxi162Scf00165g00133, Peaxi162Scf00413g00827, Peaxi162Scf01218g00005, Peaxi162Scf01050g00228, Peaxi162Scf00058g02630, Peaxi162Scf00018g00181, Peaxi162Scf00310g00082, Peaxi162Scf00408g00846, Peaxi162Scf00002g00221, Peaxi162Scf00177g00512, Peaxi162Scf00333g00004, Peaxi162Scf00595g00426, Peaxi162Scf00081g00064, Peaxi162Scf00014g00294, Peaxi162Scf00932g00217,
Peaxi162Scf00001g06113, Peaxi162Scf00491g00051, Peaxi162Scf00156g01212, Peaxi162Scf00040g00031, Peaxi162Scf00133g00115, Peaxi162Scf00175g00519, Peaxi162Scf00102g00633, Peaxi162Scf00580g00419, Peaxi162Scf00916g00110, Peaxi162Scf00672g00082, Peaxi162Scf00073g01119, Peaxi162Scf00751g00214, Peaxi162Scf01569g00009, Peaxi162Scf00048g00042, Peaxi162Scf00166g00212, Peaxi162Scf00186g00024, Peaxi162Scf00170g01010, Peaxi162Scf00569g00525, Peaxi162Scf00060g00438, Peaxi162Scf00119g00083, Peaxi162Scf00683g00146, Peaxi162Scf00165g00111, Peaxi162Scf00303g01114, Peaxi162Scf02133g00017, Peaxi162Scf00032g00234,
Peaxi162Scf00030g00184, Peaxi162Scf01066g00017, Peaxi162Scf01133g00014, Peaxi162Scf00075g01540, Peaxi162Scf00529g00011, Peaxi162Scf00358g00036, Peaxi162Scf00071g00018, Peaxi162Scf00137g00210, Peaxi162Scf00013g00155, Peaxi162Scf00550g00443, Peaxi162Scf00135g00914, Peaxi162Scf00003g05240, Peaxi162Scf01464g00024, Peaxi162Scf00773g00124, Peaxi162Scf00347g10011, Peaxi162Scf00224g00063, Peaxi162Scf00888g00113, Peaxi162Scf00085g00171, Peaxi162Scf01123g00228, Peaxi162Scf00584g00112, Peaxi162Scf00002g00108, Peaxi162Scf00845g00232, Peaxi162Scf00092g01415, Peaxi162Scf00828g10013, Peaxi162Scf00250g00016,
Peaxi162Scf00705g00031, Peaxi162Scf00199g00810, Peaxi162Scf00966g00126, Peaxi162Scf00407t00051, Peaxi162Scf00336g00062, Peaxi162Scf00078g00114, Peaxi162Scf01590g00001, Peaxi162Scf00724g00713, Peaxi162Scf00066g01812, Peaxi162Scf00499g00043, Peaxi162Scf00071g00616, Peaxi162Scf00128g00925, Peaxi162Scf00708g00011, Peaxi162Scf01629g00003, Peaxi162Scf00786g00014, Peaxi162Scf00748g00036, Peaxi162Scf00616g00627, Peaxi162Scf00220g01016, Peaxi162Scf00053g00053, Peaxi162Scf00549g00314, Peaxi162Scf00153g01016, Peaxi162Scf00702g00417, Peaxi162Scf00001g40023, Peaxi162Scf00945g00110, Peaxi162Scf01650g00043,
Peaxi162Scf00023g00113, Peaxi162Scf00928t00021, Peaxi162Scf00336g01418, Peaxi162Scf00132g00014, Peaxi162Scf00128g00128, Peaxi162Scf00044g00221, Peaxi162Scf00160g00127, Peaxi162Scf00520g00042, Peaxi162Scf00011g01920, Peaxi162Scf00141g00009, Peaxi162Scf00013g00339, Peaxi162Scf00020g01812, Peaxi162Scf00119g00014, Peaxi162Scf00336g00005, Peaxi162Scf00263g00110, Peaxi162Scf00602g00065, Peaxi162Scf00231g00054, Peaxi162Scf00548g00510, Peaxi162Scf00253g00098, Peaxi162Scf00635g00016, Peaxi162Scf01038g00142, Peaxi162Scf00080g01515, Peaxi162Scf01164g00123, Peaxi162Scf00232g00418, Peaxi162Scf00791g00003,
Peaxi162Scf00402g00071, Peaxi162Scf00286g00649, Peaxi162Scf00255g00320, Peaxi162Scf01013g00239, Peaxi162Scf00111g00316, Peaxi162Scf00461g00114, Peaxi162Scf00004g04414, Peaxi162Scf00237g01412, Peaxi162Scf00108g00117, Peaxi162Scf00309g00112, Peaxi162Scf00498g00218, Peaxi162Scf00193g00511, Peaxi162Scf00128g01773, Peaxi162Scf00058g02910, Peaxi162Scf00771g00310, Peaxi162Scf00700g00436, Peaxi162Scf00803g00118, Peaxi162Scf00416g00216, Peaxi162Scf00038g01528, Peaxi162Scf00045g01120, Peaxi162Scf00263g00922, Peaxi162Scf00013g00510, Peaxi162Scf00168g00072, Peaxi162Scf00521g00613, Peaxi162Scf01108g00022,
Peaxi162Scf00592g00445, Peaxi162Scf01021g00023, Peaxi162Scf00375g00049, Peaxi162Scf00100g00510, Peaxi162Scf00468g00023, Peaxi162Scf00088g00152, Peaxi162Scf00126g01325, Peaxi162Scf00268g00148, Peaxi162Scf00231g00728, Peaxi162Scf00942g00119, Peaxi162Scf00443g00041, Peaxi162Scf00036g00318, Peaxi162Scf00042t00001, Peaxi162Scf00361g00094, Peaxi162Scf00471g00071, Peaxi162Scf00620g00813, Peaxi162Scf00297g00213, Peaxi162Scf01040g00010, Peaxi162Scf01691g00012, Peaxi162Scf00106g00224, Peaxi162Scf01327g00130, Peaxi162Scf01333g10016, Peaxi162Scf00226g00411, Peaxi162Scf00725g00022, Peaxi162Scf00069g01615,
Peaxi162Scf00445g00412, Peaxi162Scf00052g00063, Peaxi162Scf00170g01223, Peaxi162Scf00911g00034, Peaxi162Scf00045g01023, Peaxi162Scf00132g00229, Peaxi162Scf00033g02825, Peaxi162Scf00136g00062, Peaxi162Scf00232g01129, Peaxi162Scf00141g00022, Peaxi162Scf01265g00004, Peaxi162Scf00399g00108, Peaxi162Scf00405g01512, Peaxi162Scf00020g02126, Peaxi162Scf00071g00033, Peaxi162Scf00152g01341, Peaxi162Scf00573g00053, Peaxi162Scf00122g01723, Peaxi162Scf00092g00222, Peaxi162Scf01363g00020, Peaxi162Scf00122g00051, Peaxi162Scf00788g00218, Peaxi162Scf00295g00510, Peaxi162Scf00711g00013, Peaxi162Scf00740g00133,
Peaxi162Scf00390g00330, Peaxi162Scf00525g00021, Peaxi162Scf00254g00038, Peaxi162Scf00119g00121, Peaxi162Scf00009g00812, Peaxi162Scf00025g00215
